Vesicle trafficking > Coat protein I (COPI) coatomer machinery > coat protein recruiting
Ostreococcus lucimarinus, MapMan bin assignment (Mercator4 X4, Ensembl Plants 39)

Identifier: 22.3.2
Parent bin: Vesicle trafficking > Coat protein I (COPI) coatomer machinery
Child terms with annotated genes: Vesicle trafficking > Coat protein I (COPI) coatomer machinery > coat protein recruiting > ARF-GTPase (4)

Vesicle trafficking > Coat protein I (COPI) coatomer machinery > coat protein recruiting > ARF-GTPase (4):
OSTLU_51064, OSTLU_8244, OSTLU_37806, OSTLU_38412
